EMBL GEMs Rhodococcus coprophilus NBRC 100603: Alanine and Aspartate Metabolism
Organism: Rhodococcus coprophilus NBRC 100603
5 reactions and 8 genes.
The model file names no subsystems; reactions are grouped by the subsystem or pathway that their identifiers have in BiGG, VMH, KEGG or MetaCyc, so a group may be only a fragment of its pathway.

1. Alanine racemase, EC 5.1.1.1
   L-Alanine <-> D-Alanine  (cytosol)
   Genes: WP_072699565.1

2. D-Amino acid dehydrogenase, EC 1.4.99.1
   D-Alanine + FAD + H2O -> FADH2 + Ammonium + Pyruvate  (cytosol)
   Genes: WP_072704021.1

3. Asparagine synthase (glutamine-hydrolysing), EC 6.3.5.4
   L-Aspartate + ATP + L-Glutamine + H2O -> AMP + L-Asparagine + L-Glutamate + H+ + Diphosphate  (cytosol)
   Genes: WP_072699145.1

4. Aspartate transaminase, EC 2.6.1.1
   2-Oxoglutarate + L-Aspartate <-> L-Glutamate + Oxaloacetate  (cytosol)
   Genes: WP_072700389.1 or WP_072702121.1 or WP_072702848.1 or WP_072703119.1

5. L-aspartate oxidase, EC 1.4.3.2
   L-Aspartate + H2O + O2 -> Hydrogen peroxide + Ammonium + Oxaloacetate  (cytosol)
   Genes: WP_072699031.1